One subsystem of EMBL GEMs Chryseobacterium palustre DSM 21579, a genome-scale metabolic model of Chryseobacterium palustre DSM 21579: 3 reactions and 3 genes.
The model file names no subsystems; reactions are grouped by the subsystem or pathway that their identifiers have in BiGG, VMH, KEGG or MetaCyc, so a group may be only a fragment of its pathway.

1. Acyl Carrier Protein Synthase, EC 3.6.1.-
   CoA + H2O → 2 H+ + Pantetheine 4'-phosphate + Adenosine 3',5'-bisphosphate  (cytosol)
   Genes: WP_027377691.1

2. Oxygen Independent coproporphyrinogen-III oxidase
   2 S-Adenosyl-L-methionine + Coproporphyrinogen III + 2 NADPH + 2 Ferredoxin (oxidized form 4:2) → 2 CO2 + 2 5'-Deoxyadenosine + 2 H+ + 2 L-Methionine + 2 NADP+ + Protoporphyrinogen IX + 2 Ferredoxin (reduced form 4:2)  (cytosol)
   Genes: WP_084466356.1

3. Phosphopantothenate-cysteine ligase, EC 6.3.2.5
   D-4'-Phosphopantothenate + CTP + L-Cysteine → N-((R)-4-Phosphopantothenoyl)-L-cysteine + CDP + H+ + Phosphate  (cytosol)
   Genes: WP_027375940.1

Subsystem: Vitamins and Cofactor Biosynthesis